RNA biosynthesis > RNA polymerase II-dependent transcription > transcription co-activation > MEDIATOR complex > regulatory kinase module
Solanum lycopersicum, MapMan bin assignment (PLAZA 5.0)

Identifier: 15.3.4.4.4
Parent bin: RNA biosynthesis > RNA polymerase II-dependent transcription > transcription co-activation > MEDIATOR complex
Child terms with annotated genes: RNA biosynthesis > RNA polymerase II-dependent transcription > transcription co-activation > MEDIATOR complex > regulatory kinase module > component MED12 (1); RNA biosynthesis > RNA polymerase II-dependent transcription > transcription co-activation > MEDIATOR complex > regulatory kinase module > component MED13 (1); RNA biosynthesis > RNA polymerase II-dependent transcription > transcription co-activation > MEDIATOR complex > regulatory kinase module > component CDK8 (1); RNA biosynthesis > RNA polymerase II-dependent transcription > transcription co-activation > MEDIATOR complex > regulatory kinase module > component CycC (1)

RNA biosynthesis > RNA polymerase II-dependent transcription > transcription co-activation > MEDIATOR complex > regulatory kinase module > component MED12 (1):
LOC101246089

RNA biosynthesis > RNA polymerase II-dependent transcription > transcription co-activation > MEDIATOR complex > regulatory kinase module > component MED13 (1):
- Solyc04g039950.4

RNA biosynthesis > RNA polymerase II-dependent transcription > transcription co-activation > MEDIATOR complex > regulatory kinase module > component CDK8 (1):
Solyc12g027870.1

RNA biosynthesis > RNA polymerase II-dependent transcription > transcription co-activation > MEDIATOR complex > regulatory kinase module > component CycC (1):
LOC101252599
